Clusters of the STRING functional association network
Organism: Curtobacterium citreum

Mixed, incl. Porphyrin-containing compound biosynthetic process, and Cytochrome complex assembly: KTR20332.1 (Hypothetical protein); hemA (glutamyl-tRNA reductase); hemE (Uroporphyrinogen decarboxylase); KTR20334.1 (Hypothetical protein); KTR20335.1 (Hypothetical protein); KTR20336.1 (Hypothetical protein); KTR20337.1 (Hypothetical protein); KTR20338.1 (Chlorite dismutase); hemH (Ferrochelatase); KTR20370.1 (Porphobilinogen deaminase); KTR20371.1 (Delta-aminolevulinic acid dehydratase); hemL (Hypothetical protein); gltX (glutamyl-tRNA synthetase); KTR14016.1 (Sulfate permease); KTR14017.1 (Phosphoglycerate mutase); KTR14018.1 (Alkyl hydroperoxide reductase); KTR14026.1 (Cytochrome C biogenesis protein); KTR14027.1 (Cytochrome C biogenesis protein); KTR14019.1 (Cytochrome C biogenesis protein); KTR14029.1 (Hypothetical protein)
Porphyrin-containing compound biosynthetic process, and Putative Actinobacterial Holin-X, holin superfamily III: KTR20332.1 (Hypothetical protein); hemA (glutamyl-tRNA reductase); hemE (Uroporphyrinogen decarboxylase); KTR20334.1 (Hypothetical protein); KTR20335.1 (Hypothetical protein); KTR20336.1 (Hypothetical protein); KTR20337.1 (Hypothetical protein); KTR20338.1 (Chlorite dismutase); hemH (Ferrochelatase); KTR20370.1 (Porphobilinogen deaminase); KTR20371.1 (Delta-aminolevulinic acid dehydratase); hemL (Hypothetical protein); gltX (glutamyl-tRNA synthetase)
Porphyrin-containing compound biosynthetic process: hemE (Uroporphyrinogen decarboxylase); KTR20334.1 (Hypothetical protein); KTR20338.1 (Chlorite dismutase); hemH (Ferrochelatase); KTR20370.1 (Porphobilinogen deaminase)
Cytochrome complex assembly, and Redox-active center: KTR14017.1 (Phosphoglycerate mutase); KTR14018.1 (Alkyl hydroperoxide reductase); KTR14026.1 (Cytochrome C biogenesis protein); KTR14027.1 (Cytochrome C biogenesis protein); KTR14019.1 (Cytochrome C biogenesis protein)
Pentose phosphate pathway, and Glycolysis: KTR25250.1 (Catalyzes the interconversion of ribose 5-phosphate to ribulose 5-phos); KTR24937.1 (Carbohydrate kinase); eno-2 (Enolase); gpmA (Phosphoglycerate mutase); KTR23253.1 (6-phosphogluconate dehydrogenase); KTR21682.1 (Hypothetical protein); KTR21098.1 (Hypothetical protein); KTR21079.1 (Hypothetical protein); pfkA (6-phosphofructokinase); KTR19882.1 (Glucose-6-phosphate dehydrogenase); glpX (Type II fructose 1,6-bisphosphatae); KTR19674.1 (Fructose-bisphosphate aldolase); KTR19461.1 (Phosphoketolase); KTR18184.1 (Ribulose-phosphate 3-epimerase); KTR17451.1 (Hypothetical protein); KTR16350.1 (6-phosphogluconate dehydrogenase); KTR16327.1 (Transferase); eno (Enolase); pgi (Glucose-6-phosphate isomerase); KTR14154.1 (Pyruvate kinase); KTR09363.1 (Transketolase); tal (Transaldolase); zwf (Glucose-6-phosphate dehydrogenase); KTR09366.1 (OpcA protein); pgl (6-phosphogluconolactonase); tpiA (Triosephosphate isomerase); pgk (Phosphoglycerate kinase); KTR09371.1 (Glyceraldehyde-3-phosphate dehydrogenase); KTR08695.1 (Glucose-6-phosphate dehydrogenase); KTR07269.1 (Ketose-bisphosphate aldolase); KTR06874.1 (Deoxyribose-phosphate aldolase); KTR06681.1 (Hypothetical protein); ackA (Acetate kinase); KTR03952.1 (Phosphate acetyltransferase); KTR03114.1 (Dihydroxyacetone kinase); KTR03115.1 (Ribose 5-phosphate isomerase); KTR02263.1 (Keto-deoxy-phosphogluconate aldolase)
Glycolysis, and Pentose phosphate pathway: KTR25250.1 (Catalyzes the interconversion of ribose 5-phosphate to ribulose 5-phos); eno-2 (Enolase); gpmA (Phosphoglycerate mutase); KTR21682.1 (Hypothetical protein); pfkA (6-phosphofructokinase); glpX (Type II fructose 1,6-bisphosphatae); KTR19674.1 (Fructose-bisphosphate aldolase); KTR19461.1 (Phosphoketolase); KTR18184.1 (Ribulose-phosphate 3-epimerase); eno (Enolase); pgi (Glucose-6-phosphate isomerase); KTR14154.1 (Pyruvate kinase); KTR09363.1 (Transketolase); tal (Transaldolase); tpiA (Triosephosphate isomerase); pgk (Phosphoglycerate kinase); KTR09371.1 (Glyceraldehyde-3-phosphate dehydrogenase); KTR07269.1 (Ketose-bisphosphate aldolase); KTR06874.1 (Deoxyribose-phosphate aldolase); ackA (Acetate kinase); KTR03952.1 (Phosphate acetyltransferase); KTR03114.1 (Dihydroxyacetone kinase); KTR03115.1 (Ribose 5-phosphate isomerase)
Glycolysis, and Transketolase or transaldolase activity: eno-2 (Enolase); gpmA (Phosphoglycerate mutase); pfkA (6-phosphofructokinase); glpX (Type II fructose 1,6-bisphosphatae); KTR19674.1 (Fructose-bisphosphate aldolase); eno (Enolase); pgi (Glucose-6-phosphate isomerase); KTR14154.1 (Pyruvate kinase); KTR09363.1 (Transketolase); tal (Transaldolase); tpiA (Triosephosphate isomerase); pgk (Phosphoglycerate kinase); KTR09371.1 (Glyceraldehyde-3-phosphate dehydrogenase); KTR07269.1 (Ketose-bisphosphate aldolase)
Glycolysis: eno-2 (Enolase); KTR19674.1 (Fructose-bisphosphate aldolase); tpiA (Triosephosphate isomerase); pgk (Phosphoglycerate kinase); KTR09371.1 (Glyceraldehyde-3-phosphate dehydrogenase)
Transketolase or transaldolase activity, and Sugar-phosphatase activity: pfkA (6-phosphofructokinase); glpX (Type II fructose 1,6-bisphosphatae); pgi (Glucose-6-phosphate isomerase); KTR09363.1 (Transketolase); tal (Transaldolase)
Structural constituent of ribosome: rplC (50S ribosomal protein L3); rplD (50S ribosomal protein L4); rplW (50S ribosomal protein L23); rplB (50S ribosomal protein L2); rplV (50S ribosomal protein L22); rplP (50S ribosomal protein L16); rpmC (50S ribosomal protein L29); rpsQ (30S ribosomal protein S17); rplX (50S ribosomal protein L24); rplE (50S ribosomal protein L5); rplF (50S ribosomal protein L6); rpmD (50S ribosomal protein L30); rplO (50S ribosomal protein L15); rplQ (50S ribosomal protein L17); rplM (50S ribosomal protein L13)
Ribose/Galactose Isomerase, and Cobalt: KTR25250.1 (Catalyzes the interconversion of ribose 5-phosphate to ribulose 5-phos); KTR21682.1 (Hypothetical protein); KTR18184.1 (Ribulose-phosphate 3-epimerase); KTR03114.1 (Dihydroxyacetone kinase); KTR03115.1 (Ribose 5-phosphate isomerase)
Mixed, incl. Large ribosomal subunit, and Nucleotide-binding alpha-beta plait domain superfamily: rplD (50S ribosomal protein L4); rplW (50S ribosomal protein L23); rplB (50S ribosomal protein L2); rpmC (50S ribosomal protein L29); rpsQ (30S ribosomal protein S17); rplX (50S ribosomal protein L24); rplE (50S ribosomal protein L5); rpmD (50S ribosomal protein L30); rplO (50S ribosomal protein L15)
Glucose-6-phosphate dehydrogenase, and 6-phosphogluconolactonase activity: KTR19882.1 (Glucose-6-phosphate dehydrogenase); KTR17451.1 (Hypothetical protein); zwf (Glucose-6-phosphate dehydrogenase); KTR09366.1 (OpcA protein); pgl (6-phosphogluconolactonase); KTR08695.1 (Glucose-6-phosphate dehydrogenase)
Amino sugar and nucleotide sugar metabolism, and Import across plasma membrane: KTR25326.1 (Hypothetical protein); KTR24963.1 (Glutamine amidotransferase); KTR21702.1 (N-acetylglucosamine-6-phosphate deacetylase); nagB (Glucosamine-6-phosphate deaminase); KTR21393.1 (Polyphosphate glucokinase); KTR19611.1 (HAD family hydrolase); KTR19496.1 (PTS glucose transporter subunit IIA); KTR19497.1 (PTS sugar transporter); KTR19498.1 (PTS N-acetylglucosamine transporter subunit IIBC); KTR17857.1 (Hypothetical protein); KTR16171.1 (Hypothetical protein); KTR15753.1 (Phosphomannomutase); KTR15473.1 (Glucokinase); KTR14612.1 (Hypothetical protein); KTR12707.1 (Hypothetical protein); KTR11229.1 (Mannose-1-phosphate guanylyltransferase); mtlD (Mannitol-1-phosphate 5-dehydrogenase); KTR11236.1 (PTS mannitol transporter subunit IIA); KTR11237.1 (PTS mannitol transporter subunit IIB); KTR11246.1 (Phosphoenolpyruvate-protein phosphotransferase); KTR11239.1 (Phosphotransferase); mtlD-2 (Mannitol-1-phosphate 5-dehydrogenase); KTR08909.1 (Sugar kinase); glmM (Phosphoglucosamine mutase); KTR06435.1 (Hypothetical protein); KTR06442.1 (Hypothetical protein); KTR05360.1 (PTS lactose transporter subunit IIC); KTR04403.1 (Glycosyl hydrolase family 32)
Import across plasma membrane, and ROK family: KTR25326.1 (Hypothetical protein); KTR21393.1 (Polyphosphate glucokinase); KTR19496.1 (PTS glucose transporter subunit IIA); KTR19497.1 (PTS sugar transporter); KTR19498.1 (PTS N-acetylglucosamine transporter subunit IIBC); KTR16171.1 (Hypothetical protein); KTR15473.1 (Glucokinase); KTR14612.1 (Hypothetical protein); KTR12707.1 (Hypothetical protein); mtlD (Mannitol-1-phosphate 5-dehydrogenase); KTR11236.1 (PTS mannitol transporter subunit IIA); KTR11237.1 (PTS mannitol transporter subunit IIB); KTR11246.1 (Phosphoenolpyruvate-protein phosphotransferase); KTR11239.1 (Phosphotransferase); mtlD-2 (Mannitol-1-phosphate 5-dehydrogenase); KTR08909.1 (Sugar kinase); KTR06435.1 (Hypothetical protein); KTR06442.1 (Hypothetical protein); KTR05360.1 (PTS lactose transporter subunit IIC); KTR04403.1 (Glycosyl hydrolase family 32)
Import across plasma membrane: KTR19496.1 (PTS glucose transporter subunit IIA); KTR19497.1 (PTS sugar transporter); KTR19498.1 (PTS N-acetylglucosamine transporter subunit IIBC); mtlD (Mannitol-1-phosphate 5-dehydrogenase); KTR11236.1 (PTS mannitol transporter subunit IIA); KTR11237.1 (PTS mannitol transporter subunit IIB); KTR11246.1 (Phosphoenolpyruvate-protein phosphotransferase); KTR11239.1 (Phosphotransferase); mtlD-2 (Mannitol-1-phosphate 5-dehydrogenase); KTR05360.1 (PTS lactose transporter subunit IIC)
Mannitol-1-phosphate 5-dehydrogenase, and Phosphotransferase system, EIIC component, type 2: mtlD (Mannitol-1-phosphate 5-dehydrogenase); KTR11236.1 (PTS mannitol transporter subunit IIA); KTR11237.1 (PTS mannitol transporter subunit IIB); mtlD-2 (Mannitol-1-phosphate 5-dehydrogenase); KTR05360.1 (PTS lactose transporter subunit IIC)
Phosphotransferase system: KTR19496.1 (PTS glucose transporter subunit IIA); KTR19497.1 (PTS sugar transporter); KTR19498.1 (PTS N-acetylglucosamine transporter subunit IIBC); KTR11246.1 (Phosphoenolpyruvate-protein phosphotransferase); KTR11239.1 (Phosphotransferase)
ROK family: KTR25326.1 (Hypothetical protein); KTR21393.1 (Polyphosphate glucokinase); KTR15473.1 (Glucokinase); KTR08909.1 (Sugar kinase); KTR06435.1 (Hypothetical protein); KTR06442.1 (Hypothetical protein)
Mixed, incl. Phosphomannomutase activity, and N-acetylglucosamine metabolic process: KTR24963.1 (Glutamine amidotransferase); KTR21702.1 (N-acetylglucosamine-6-phosphate deacetylase); nagB (Glucosamine-6-phosphate deaminase); KTR19611.1 (HAD family hydrolase); KTR17857.1 (Hypothetical protein); KTR15753.1 (Phosphomannomutase); KTR11229.1 (Mannose-1-phosphate guanylyltransferase); glmM (Phosphoglucosamine mutase)
DeoR C terminal sensor domain, and pfkB family carbohydrate kinase: KTR23681.1 (DeoR faimly transcriptional regulator); KTR19604.1 (6-phospho-beta-glucosidase); KTR19606.1 (DeoR faimly transcriptional regulator); KTR19605.1 (Hypothetical protein); KTR11238.1 (D-beta-D-heptose 1-phosphate adenosyltransferase); KTR09374.1 (Hypothetical protein); KTR05906.1 (Hypothetical protein); KTR05907.1 (Oxidoreductase); KTR05361.1 (1-phosphofructokinase); KTR05362.1 (D-beta-D-heptose 1-phosphate adenosyltransferase)
DeoR C terminal sensor domain, and Phosphofructokinase activity: KTR23681.1 (DeoR faimly transcriptional regulator); KTR11238.1 (D-beta-D-heptose 1-phosphate adenosyltransferase); KTR09374.1 (Hypothetical protein); KTR05361.1 (1-phosphofructokinase); KTR05362.1 (D-beta-D-heptose 1-phosphate adenosyltransferase)
Mixed, incl. Glycerol metabolic process, and Zinc-binding dehydrogenase: tdh (L-threonine 3-dehydrogenase); kbl (2-amino-3-ketobutyrate CoA ligase); KTR16982.1 (IMP dehydrogenase); KTR11925.1 (Dihydroxyacetone kinase); KTR11926.1 (Dihydroxyacetone kinase); KTR11927.1 (PTS sugar transporter subunit IIA); KTR07265.1 (Aldehyde dismutase); KTR07266.1 (Dihydroxyacetone kinase); KTR07267.1 (Dihydroxyacetone kinase); KTR06587.1 (Oxidoreductase); KTR06585.1 (Alanine acetyltransferase); KTR06586.1 (DNA-binding protein); KTR04684.1 (Transcriptional regulator); KTR03596.1 (Arabinose ABC transporter permease); KTR03597.1 (Iditol 2-dehydrogenase); KTR03598.1 (Hypothetical protein)
Alcohol dehydrogenase, zinc-type, conserved site, and Aminotransferase, class-II, pyridoxal-phosphate binding site: tdh (L-threonine 3-dehydrogenase); kbl (2-amino-3-ketobutyrate CoA ligase); KTR16982.1 (IMP dehydrogenase); KTR06587.1 (Oxidoreductase); KTR06585.1 (Alanine acetyltransferase); KTR06586.1 (DNA-binding protein)
Glycerone kinase activity: KTR11925.1 (Dihydroxyacetone kinase); KTR11926.1 (Dihydroxyacetone kinase); KTR11927.1 (PTS sugar transporter subunit IIA); KTR07266.1 (Dihydroxyacetone kinase); KTR07267.1 (Dihydroxyacetone kinase)
Mixed, incl. Inositol metabolic process, and Xylose isomerase-like TIM barrel: KTR25235.1 (Hypothetical protein); KTR25154.1 (ATPase); KTR25029.1 (Alpha-ketoglutarate permease); KTR25030.1 (Hypothetical protein); rbsK (Hypothetical protein); KTR25032.1 (Hypothetical protein); KTR25033.1 (Hypothetical protein); KTR23238.1 (Molybdenum cofactor biosysynthesis protein); KTR23239.1 (Oxidoreductase); KTR23240.1 (Xylose isomerase); KTR21073.1 (Hypothetical protein); KTR19653.1 (GntR family transcriptional regulator); KTR19655.1 (Myo-inositol 2-dehydrogenase); KTR19656.1 (Transaldolase); KTR19657.1 (Protein iolH); iolG (Inositol 2-dehydrogenase); KTR19659.1 (2-keto-myo-inositol dehydratase); KTR19660.1 (3D-(3,5/4)-trihydroxycyclohexane-1,2-dione hydrolase); KTR19661.1 (5-deoxyglucuronate isomerase); KTR19663.1 (Deoxyribose-phosphate aldolase); KTR19664.1 (5-dehydro-2-deoxygluconokinase); KTR19665.1 (DNA recombinase); KTR19444.1 (Oxidoreductase); KTR19391.1 (Oxidoreductase); KTR19392.1 (Xylose isomerase); KTR19393.1 (ROK family transcriptional regulator); KTR12358.1 (Oxidoreductase); KTR12342.1 (Acetyl xylan esterase); KTR12343.1 (Xylulose kinase); xylA (Xylose isomerase); KTR12345.1 (Dehydrogenase); KTR12346.1 (Hypothetical protein); KTR12350.1 (Oxidoreductase); KTR12347.1 (AP endonuclease); KTR10763.1 (3-hexulose-6-phosphate isomerase); KTR10775.1 (3-hexulose-6-phosphate synthase); KTR08701.1 (Dienelactone hydrolase); KTR08696.1 (Oxidoreductase); KTR08702.1 (Sugar phosphate isomerase); KTR04873.1 (Oxidoreductase); KTR04869.1 (Glutamine amidotransferase); KTR04430.1 (Hypothetical protein); KTR04228.1 (Hypothetical protein); araA (Arabinose isomerase); KTR04230.1 (Ribulose 5-phosphate epimerase); KTR04231.1 (Hypothetical protein); KTR03237.1 (ATPase); KTR02796.1 (Dehydrogenase); KTR02793.1 (Dehydrogenase); KTR02794.1 (Hypothetical protein)
Mixed, incl. Inositol metabolic process, and Xylose isomerase-like TIM barrel: KTR25235.1 (Hypothetical protein); KTR25029.1 (Alpha-ketoglutarate permease); KTR25030.1 (Hypothetical protein); rbsK (Hypothetical protein); KTR25032.1 (Hypothetical protein); KTR25033.1 (Hypothetical protein); KTR23238.1 (Molybdenum cofactor biosysynthesis protein); KTR23239.1 (Oxidoreductase); KTR23240.1 (Xylose isomerase); KTR19653.1 (GntR family transcriptional regulator); KTR19655.1 (Myo-inositol 2-dehydrogenase); KTR19656.1 (Transaldolase); KTR19657.1 (Protein iolH); iolG (Inositol 2-dehydrogenase); KTR19659.1 (2-keto-myo-inositol dehydratase); KTR19660.1 (3D-(3,5/4)-trihydroxycyclohexane-1,2-dione hydrolase); KTR19661.1 (5-deoxyglucuronate isomerase); KTR19663.1 (Deoxyribose-phosphate aldolase); KTR19664.1 (5-dehydro-2-deoxygluconokinase); KTR19665.1 (DNA recombinase); KTR19444.1 (Oxidoreductase); KTR19391.1 (Oxidoreductase); KTR19392.1 (Xylose isomerase); KTR19393.1 (ROK family transcriptional regulator); KTR12358.1 (Oxidoreductase); KTR12342.1 (Acetyl xylan esterase); KTR12343.1 (Xylulose kinase); xylA (Xylose isomerase); KTR12345.1 (Dehydrogenase); KTR12346.1 (Hypothetical protein); KTR12350.1 (Oxidoreductase); KTR12347.1 (AP endonuclease); KTR08701.1 (Dienelactone hydrolase); KTR08696.1 (Oxidoreductase); KTR08702.1 (Sugar phosphate isomerase); KTR04873.1 (Oxidoreductase); KTR04869.1 (Glutamine amidotransferase); KTR02796.1 (Dehydrogenase); KTR02793.1 (Dehydrogenase); KTR02794.1 (Hypothetical protein)
Inositol metabolic process, and Xylose isomerase-like TIM barrel: KTR25235.1 (Hypothetical protein); KTR23238.1 (Molybdenum cofactor biosysynthesis protein); KTR23239.1 (Oxidoreductase); KTR23240.1 (Xylose isomerase); KTR19653.1 (GntR family transcriptional regulator); KTR19655.1 (Myo-inositol 2-dehydrogenase); KTR19656.1 (Transaldolase); KTR19657.1 (Protein iolH); iolG (Inositol 2-dehydrogenase); KTR19659.1 (2-keto-myo-inositol dehydratase); KTR19660.1 (3D-(3,5/4)-trihydroxycyclohexane-1,2-dione hydrolase); KTR19661.1 (5-deoxyglucuronate isomerase); KTR19663.1 (Deoxyribose-phosphate aldolase); KTR19664.1 (5-dehydro-2-deoxygluconokinase); KTR19665.1 (DNA recombinase); KTR19444.1 (Oxidoreductase); KTR19391.1 (Oxidoreductase); KTR19392.1 (Xylose isomerase); KTR19393.1 (ROK family transcriptional regulator); KTR12358.1 (Oxidoreductase); KTR12342.1 (Acetyl xylan esterase); KTR12343.1 (Xylulose kinase); xylA (Xylose isomerase); KTR12345.1 (Dehydrogenase); KTR12346.1 (Hypothetical protein); KTR12350.1 (Oxidoreductase); KTR12347.1 (AP endonuclease); KTR08701.1 (Dienelactone hydrolase); KTR08696.1 (Oxidoreductase); KTR08702.1 (Sugar phosphate isomerase); KTR04873.1 (Oxidoreductase); KTR04869.1 (Glutamine amidotransferase); KTR02796.1 (Dehydrogenase); KTR02793.1 (Dehydrogenase); KTR02794.1 (Hypothetical protein)
Gfo/Idh/MocA-like oxidoreductase, N-terminal, and Xylose isomerase-like TIM barrel: KTR23238.1 (Molybdenum cofactor biosysynthesis protein); KTR23239.1 (Oxidoreductase); KTR23240.1 (Xylose isomerase); KTR19444.1 (Oxidoreductase); KTR19391.1 (Oxidoreductase); KTR19392.1 (Xylose isomerase); KTR19393.1 (ROK family transcriptional regulator); KTR12358.1 (Oxidoreductase); KTR12342.1 (Acetyl xylan esterase); KTR12343.1 (Xylulose kinase); xylA (Xylose isomerase); KTR12345.1 (Dehydrogenase); KTR12346.1 (Hypothetical protein); KTR12350.1 (Oxidoreductase); KTR12347.1 (AP endonuclease); KTR08701.1 (Dienelactone hydrolase); KTR08696.1 (Oxidoreductase); KTR08702.1 (Sugar phosphate isomerase); KTR04873.1 (Oxidoreductase); KTR04869.1 (Glutamine amidotransferase); KTR02796.1 (Dehydrogenase); KTR02793.1 (Dehydrogenase); KTR02794.1 (Hypothetical protein)
Gfo/Idh/MocA-like oxidoreductase, N-terminal, and Xylose isomerase-like TIM barrel: KTR23238.1 (Molybdenum cofactor biosysynthesis protein); KTR23239.1 (Oxidoreductase); KTR23240.1 (Xylose isomerase); KTR19444.1 (Oxidoreductase); KTR19391.1 (Oxidoreductase); KTR19392.1 (Xylose isomerase); KTR19393.1 (ROK family transcriptional regulator); KTR12358.1 (Oxidoreductase); KTR08701.1 (Dienelactone hydrolase); KTR08696.1 (Oxidoreductase); KTR08702.1 (Sugar phosphate isomerase); KTR04873.1 (Oxidoreductase); KTR04869.1 (Glutamine amidotransferase); KTR02796.1 (Dehydrogenase); KTR02793.1 (Dehydrogenase); KTR02794.1 (Hypothetical protein)
Gfo/Idh/MocA-like oxidoreductase, C-terminal, and Toluene degradation: KTR19444.1 (Oxidoreductase); KTR08701.1 (Dienelactone hydrolase); KTR08696.1 (Oxidoreductase); KTR08702.1 (Sugar phosphate isomerase); KTR02796.1 (Dehydrogenase); KTR02793.1 (Dehydrogenase); KTR02794.1 (Hypothetical protein)
Gfo/Idh/MocA-like oxidoreductase, N-terminal, and MOSC domain: KTR23238.1 (Molybdenum cofactor biosysynthesis protein); KTR23239.1 (Oxidoreductase); KTR23240.1 (Xylose isomerase); KTR12358.1 (Oxidoreductase); KTR04873.1 (Oxidoreductase); KTR04869.1 (Glutamine amidotransferase)
Mixed, incl. D-xylose metabolic process, and Quinone binding: KTR12343.1 (Xylulose kinase); xylA (Xylose isomerase); KTR12345.1 (Dehydrogenase); KTR12346.1 (Hypothetical protein); KTR12350.1 (Oxidoreductase); KTR12347.1 (AP endonuclease)
Mixed, incl. Inositol phosphate metabolism, and Transaldolase activity: KTR25235.1 (Hypothetical protein); KTR19653.1 (GntR family transcriptional regulator); KTR19655.1 (Myo-inositol 2-dehydrogenase); KTR19656.1 (Transaldolase); KTR19657.1 (Protein iolH); iolG (Inositol 2-dehydrogenase); KTR19659.1 (2-keto-myo-inositol dehydratase); KTR19660.1 (3D-(3,5/4)-trihydroxycyclohexane-1,2-dione hydrolase); KTR19661.1 (5-deoxyglucuronate isomerase); KTR19663.1 (Deoxyribose-phosphate aldolase); KTR19664.1 (5-dehydro-2-deoxygluconokinase); KTR19665.1 (DNA recombinase)
Inositol phosphate metabolism, and Fructose-bisphosphate aldolase activity: KTR19657.1 (Protein iolH); iolG (Inositol 2-dehydrogenase); KTR19659.1 (2-keto-myo-inositol dehydratase); KTR19660.1 (3D-(3,5/4)-trihydroxycyclohexane-1,2-dione hydrolase); KTR19661.1 (5-deoxyglucuronate isomerase); KTR19663.1 (Deoxyribose-phosphate aldolase); KTR19664.1 (5-dehydro-2-deoxygluconokinase)
Mixed, incl. Ribokinase, and Xylose isomerase: KTR25029.1 (Alpha-ketoglutarate permease); KTR25030.1 (Hypothetical protein); rbsK (Hypothetical protein); KTR25032.1 (Hypothetical protein); KTR25033.1 (Hypothetical protein)
Mixed, incl. Monosaccharide catabolic process, and D-arabinono-1,4-lactone oxidase: KTR25154.1 (ATPase); KTR21073.1 (Hypothetical protein); KTR10763.1 (3-hexulose-6-phosphate isomerase); KTR10775.1 (3-hexulose-6-phosphate synthase); KTR04430.1 (Hypothetical protein); KTR04228.1 (Hypothetical protein); araA (Arabinose isomerase); KTR04230.1 (Ribulose 5-phosphate epimerase); KTR04231.1 (Hypothetical protein); KTR03237.1 (ATPase)
Pentose catabolic process, and FGGY family of carbohydrate kinases, C-terminal domain: KTR25154.1 (ATPase); araA (Arabinose isomerase); KTR04230.1 (Ribulose 5-phosphate epimerase); KTR04231.1 (Hypothetical protein); KTR03237.1 (ATPase)
Mixed, incl. Fatty acid metabolic process, and AMP-binding, conserved site: KTR25297.1 (acyl-CoA dehydrogenase); KTR25222.1 (Hydrolase); KTR25084.1 (3-hydroxyisobutyrate dehydrogenase); KTR24890.1 (Hydrolase); KTR24873.1 (acyl-CoA synthetase); KTR24522.1 (Hydrolase); KTR24080.1 (acyl-CoA dehydrogenase); KTR23677.1 (Hypothetical protein); KTR21653.1 (Hypothetical protein); KTR21190.1 (Hypothetical protein); KTR21179.1 (AMP-dependent synthetase); KTR21182.1 (AMP-dependent synthetase); KTR20341.1 (NADPH:quinone dehydrogenase); acsA (acetyl-CoA synthetase); KTR19822.1 (Hypothetical protein); KTR19662.1 (Methylmalonate-semialdehyde dehydrogenase); KTR19577.1 (acyl-CoA dehydrogenase); KTR19398.1 (Acyl dehydratase); KTR19399.1 (Hypothetical protein); KTR19400.1 (Hypothetical protein); KTR15761.1 (Hypothetical protein); KTR15745.1 (methylmalonyl-CoA carboxyltransferase); KTR15746.1 (Hypothetical protein); KTR15751.1 (acetyl-COA carboxylase); KTR15463.1 (Long-chain fatty acid--CoA ligase); KTR14827.1 (NADPH:quinone oxidoreductase); KTR14748.1 (acetyl-CoA acetyltransferase); KTR14749.1 (3-hydroxyacyl-CoA dehydrogenase); KTR14136.1 (Catalyzes the oxidation of acetaldehyde, benzaldehyde, propionaldehyde); KTR12781.1 (Zinc protease); KTR11929.1 (Alcohol dehydrogenase); KTR11799.1 (Succinate-semialdehyde dehydrogenase); KTR11234.1 (Alcohol dehydrogenase); KTR10171.1 (NADPH:quinone reductase); KTR09810.1 (Hypothetical protein); KTR09811.1 (Amino acid adenylation protein); KTR09818.1 (Peptidase M1); KTR09446.1 (Hypothetical protein); KTR08243.1 (NADPH:quinone oxidoreductase); KTR07011.1 (Long-chain fatty acid--CoA ligase); KTR06873.1 (NAD-dependent dehydratase); KTR04396.1 (Hydroxyacid dehydrogenase); KTR02505.1 (Alcohol dehydrogenase)
Propanoate metabolism, and Aldehyde dehydrogenase, glutamic acid active site: KTR25297.1 (acyl-CoA dehydrogenase); KTR25084.1 (3-hydroxyisobutyrate dehydrogenase); KTR21179.1 (AMP-dependent synthetase); KTR20341.1 (NADPH:quinone dehydrogenase); acsA (acetyl-CoA synthetase); KTR19662.1 (Methylmalonate-semialdehyde dehydrogenase); KTR19577.1 (acyl-CoA dehydrogenase); KTR15761.1 (Hypothetical protein); KTR15745.1 (methylmalonyl-CoA carboxyltransferase); KTR15746.1 (Hypothetical protein); KTR15751.1 (acetyl-COA carboxylase); KTR14827.1 (NADPH:quinone oxidoreductase); KTR14748.1 (acetyl-CoA acetyltransferase); KTR14749.1 (3-hydroxyacyl-CoA dehydrogenase); KTR14136.1 (Catalyzes the oxidation of acetaldehyde, benzaldehyde, propionaldehyde); KTR11929.1 (Alcohol dehydrogenase); KTR11799.1 (Succinate-semialdehyde dehydrogenase); KTR11234.1 (Alcohol dehydrogenase); KTR10171.1 (NADPH:quinone reductase); KTR08243.1 (NADPH:quinone oxidoreductase); KTR04396.1 (Hydroxyacid dehydrogenase); KTR02505.1 (Alcohol dehydrogenase)
